N(7)-methylguanine-tRNA biosynthesis in Roseivivax jejudonensis

Class: tRNA modification. Proteins placed by automatic annotation (unreviewed entries).

Member: tRNA (guanine(46)-N(7))-methyltransferase (EC 2.1.1.33). Genes: trmB (ROJ8625_02646, A0A1X6ZIX3)
  guanosine(46) in tRNA + S-adenosyl-L-methionine = N(7)-methylguanosine(46) in tRNA + S-adenosyl-L-homocysteine [RHEA:42708]
